Pyridoxine 5'-phosphate biosynthesis in Bartonella kosoyi

Class: Cofactor biosynthesis. Proteins placed by automatic annotation (unreviewed entries).

Sub-pathway: pyridoxine 5'-phosphate from D-erythrose 4-phosphate
Step 4 of 5: 4-hydroxythreonine-4-phosphate dehydrogenase (EC 1.1.1.262). Genes: pdxA (D1093_05625, A0A5B9CWM4)
  4-(phosphooxy)-L-threonine + NAD(+) = 3-amino-2-oxopropyl phosphate + CO2 + NADH [RHEA:32275]
Step 5 of 5: pyridoxine 5'-phosphate synthase (EC 2.6.99.2). Genes: pdxJ (D1093_07690, A0A5B9CZ85)
  3-amino-2-oxopropyl phosphate + 1-deoxy-D-xylulose 5-phosphate = pyridoxine 5'-phosphate + phosphate + 2 H2O + H(+) [RHEA:15265]
